A KEGG organism pathway
Organism: Marinicellulosiphila megalodicopiae (Prokaryotes > Bacteria > other Gammaproteobacteria > Marinicellulosiphila)
Derived from the reference map by orthology, which does not show that the pathway is active here.
Only part of this genome's gene assignments is listed here.

## Reactions
5,10-Methylenetetrahydrofolate <=> Dihydrofolate. dUMP + 5,10-Methylenetetrahydrofolate <=> Dihydrofolate + dTMP (R02101, EC 2.1.1.45). Catalysed by thymidylate synthase: TYM08_P3341.

## Other genes on the map
TYM08_P0991: glycine cleavage system H protein [K02437]

The pathway described above: One carbon pool by folate - Marinicellulosiphila megalodicopiae
KEGG pathway mmeg00670
Class: Metabolism > Metabolism of cofactors and vitamins
